Coenzyme F420 biosynthesis in Haloferax mucosum ATCC BAA-1512

Class: Cofactor biosynthesis. Proteins placed by automatic annotation (unreviewed entries).

Member: coenzyme F420-0:L-glutamate ligase (EC 6.3.2.31); coenzyme F420-1:gamma-L-glutamate ligase (EC 6.3.2.34). Genes: cofE (C440_05243, M0IID0)
  oxidized coenzyme F420-0 + GTP + L-glutamate = oxidized coenzyme F420-1 + GDP + phosphate + H(+) [RHEA:30555]
  oxidized coenzyme F420-1 + GTP + L-glutamate = oxidized coenzyme F420-2 + GDP + phosphate + H(+) [RHEA:30523]
Member: 2-phospho-L-lactate guanylyltransferase (EC 2.7.7.68). Genes: cofC (C440_04208, M0INA7)
  (2S)-2-phospholactate + GTP + H(+) = (2S)-lactyl-2-diphospho-5'-guanosine + diphosphate [RHEA:63424]
Member: 2-phospho-L-lactate transferase (EC 2.7.8.28). Genes: cofD (C440_03118, M0IIW1)
  (2S)-lactyl-2-diphospho-5'-guanosine + 7,8-didemethyl-8-hydroxy-5-deazariboflavin = oxidized coenzyme F420-0 + GMP + H(+) [RHEA:63444]
